Pathway: Ubiquinone and other terpenoid-quinone biosynthesis - Vitreoscilla stercoraria
KEGG pathway vst00130
Organism: Vitreoscilla stercoraria (Prokaryotes > Bacteria > Betaproteobacteria > Vitreoscilla)
Projected from a reference pathway through KEGG orthologs, so not all of it need apply to this organism.
Class: Metabolism > Metabolism of cofactors and vitamins

Ubiquinone biosynthesis, prokaryotes, chorismate (+ polyprenyl-PP) => ubiquinol (module M00117, complete in this genome):
1. Chorismate <=> 4-Hydroxybenzoate. 4-Hydroxybenzoate + Pyruvate <=> Chorismate (R01302, EC 4.1.3.40). Catalysed by chorismate lyase: LVJ81_06310.
2. 4-Hydroxybenzoate + all-trans-Polyprenyl diphosphate => 4-Hydroxy-3-polyprenylbenzoate. all-trans-Polyprenyl diphosphate + 4-Hydroxybenzoate <=> 4-Hydroxy-3-polyprenylbenzoate + Diphosphate (R05000, EC 2.5.1.39). Catalysed by 4-hydroxybenzoate polyprenyltransferase: ubiA (LVJ81_06315).
3. 4-Hydroxy-3-polyprenylbenzoate => 2-Polyprenylphenol. 2-Polyprenylphenol + CO2 <=> 4-Hydroxy-3-polyprenylbenzoate (R04985, EC 4.1.1.98). Catalysed by 4-hydroxy-3-polyprenylbenzoate decarboxylase: ubiD (LVJ81_10310); flavin prenyltransferase: LVJ81_08170.
4. 2-Polyprenylphenol => 2-Polyprenyl-6-hydroxyphenol. 2-Polyprenylphenol + NADPH + H+ + Oxygen <=> 2-Polyprenyl-6-hydroxyphenol + NADP+ + H2O (R08768, EC 1.14.13.240). Catalysed by 2-polyprenylphenol 6-hydroxylase: LVJ81_03145.
5. 2-Polyprenyl-6-hydroxyphenol => 2-Polyprenyl-6-methoxyphenol. 2-Polyprenyl-6-hydroxyphenol + S-Adenosyl-L-methionine <=> 2-Polyprenyl-6-methoxyphenol + S-Adenosyl-L-homocysteine (R08769, EC 2.1.1.222). Catalysed by 2-polyprenyl-6-hydroxyphenyl methylase / 3-demethylubiquinone-9 3-methyltransferase: ubiG (LVJ81_10115).
6. 2-Polyprenyl-6-methoxyphenol => 2-Methoxy-6-all-trans-polyprenyl-1,4-benzoquinol. 2-Polyprenyl-6-methoxyphenol + Oxygen <=> 2-Methoxy-6-all-trans-polyprenyl-1,4-benzoquinol + H2O (R12658, EC 1.14.13.-). Catalysed by 2-octaprenyl-6-methoxyphenol hydroxylase: LVJ81_03150.
7. 2-Methoxy-6-all-trans-polyprenyl-1,4-benzoquinol => 5-Methoxy-2-methyl-3-(all-trans-polyprenyl)benzene-1,4-diol. S-Adenosyl-L-methionine + 2-Methoxy-6-all-trans-polyprenyl-1,4-benzoquinol <=> S-Adenosyl-L-homocysteine + 5-Methoxy-2-methyl-3-(all-trans-polyprenyl)benzene-1,4-diol (R09737, EC 2.1.1.201). Catalysed by demethylmenaquinone methyltransferase / 2-methoxy-6-polyprenyl-1,4-benzoquinol methylase: ubiE (LVJ81_05305).
8. 5-Methoxy-2-methyl-3-(all-trans-polyprenyl)benzene-1,4-diol => 3-Demethylubiquinol. 5-Methoxy-2-methyl-3-(all-trans-polyprenyl)benzene-1,4-diol + Reduced acceptor + Oxygen <=> 3-Demethylubiquinol + Acceptor + H2O (R12067, EC 1.14.99.60). Catalysed by 3-demethoxyubiquinol 3-hydroxylase: coq7 (LVJ81_08755).
9. 3-Demethylubiquinol => Ubiquinol. S-Adenosyl-L-methionine + 3-Demethylubiquinol <=> S-Adenosyl-L-homocysteine + Ubiquinol (R12657, EC 2.1.1.64). Catalysed by 2-polyprenyl-6-hydroxyphenyl methylase / 3-demethylubiquinone-9 3-methyltransferase: ubiG.

Further reactions:
* Demethylmenaquinol => Menaquinol. Demethylmenaquinol + S-Adenosyl-L-methionine <=> Menaquinol + S-Adenosyl-L-homocysteine (R09736, EC 2.1.1.163). Catalysed by demethylmenaquinone methyltransferase / 2-methoxy-6-polyprenyl-1,4-benzoquinol methylase: ubiE.
* Phylloquinone => Phylloquinol. Phylloquinone + NADH + H+ <=> Phylloquinol + NAD+ (R03816, EC 1.6.5.2). Catalysed by NAD(P)H dehydrogenase (quinone): wrbA (LVJ81_01085).
* Links 2-Polyprenyl-3-methyl-6-methoxy-1,4-benzoquinone and 2-Polyprenyl-3-methyl-5-hydroxy-6-methoxy-1,4-benzoquinone. 2-Polyprenyl-3-methyl-6-methoxy-1,4-benzoquinone + Reduced acceptor + Oxygen <=> 2-Polyprenyl-3-methyl-5-hydroxy-6-methoxy-1,4-benzoquinone + Acceptor + H2O (R08775, EC 1.14.13.-). Catalysed by 3-demethoxyubiquinol 3-hydroxylase: coq7.
* Menaquinone => Menaquinol. Menaquinone + H+ + NADH <=> Menaquinol + NAD+ (R02964, EC 1.6.5.2). Catalysed by NAD(P)H dehydrogenase (quinone): wrbA.
* 3-(4-Hydroxyphenyl)pyruvate => Homogentisate. 3-(4-Hydroxyphenyl)pyruvate + Oxygen <=> Homogentisate + CO2 (R02521, EC 1.13.11.27). Catalysed by 4-hydroxyphenylpyruvate dioxygenase: hppD (LVJ81_05695).
* 2-Polyprenyl-6-methoxyphenol + Oxygen <=> 2-Polyprenyl-6-methoxy-1,4-benzoquinone + H2O (R08773, EC 1.14.13.-). Catalysed by 2-octaprenyl-6-methoxyphenol hydroxylase: LVJ81_03150.
* 2-Polyprenyl-6-methoxy-1,4-benzoquinone + S-Adenosyl-L-methionine <=> 2-Polyprenyl-3-methyl-6-methoxy-1,4-benzoquinone + S-Adenosyl-L-homocysteine (R08774). Catalysed by demethylmenaquinone methyltransferase / 2-methoxy-6-polyprenyl-1,4-benzoquinol methylase: ubiE.

Modules complete in this genome:
* Ubiquinone biosynthesis, prokaryotes, chorismate (+ polyprenyl-PP) => ubiquinol (M00117)
